Organism: Anaerococcus vaginalis ATCC 51170. Proteins placed by automatic annotation (unreviewed entries).

Sub-pathway: GMP from XMP (L-Gln route)
Step 1 of 1: GMP synthase (glutamine-hydrolyzing) (EC 6.3.5.2). Genes: guaA (HMPREF0078_1219, C7HVB8)
  XMP + L-glutamine + ATP + H2O = GMP + L-glutamate + AMP + diphosphate + 2 H(+) [RHEA:11680]

Pathway: GMP biosynthesis (purine metabolism) in Anaerococcus vaginalis ATCC 51170.
